Organism: Stutzerimonas degradans. Proteins placed by automatic annotation (unreviewed entries).

Other members. Genes: opgH (CXK95_18595, A0A4P9DYK2), mdoG (CXK95_18600, A0A8E2QBK1)

Pathway: osmoregulated periplasmic glucan (OPG) biosynthesis (glycan metabolism) in Stutzerimonas degradans.
